Organism: Amycolatopsis coloradensis. Proteins placed by automatic annotation (unreviewed entries).

Sub-pathway: sulfite from sulfate
Step 1 of 3: sulfate adenylyltransferase (EC 2.7.7.4); adenylyl-sulfate kinase (EC 2.7.1.25). Genes: cysC (BS329_36195, A0A1R0KG76)
  sulfate + ATP + H(+) = adenosine 5'-phosphosulfate + diphosphate [RHEA:18133]
  adenosine 5'-phosphosulfate + ATP = 3'-phosphoadenylyl sulfate + ADP + H(+) [RHEA:24152]

Pathway: hydrogen sulfide biosynthesis (sulfur metabolism) in Amycolatopsis coloradensis.
